Organism: Allopusillimonas soli. Proteins placed by automatic annotation (unreviewed entries).

Member: alpha,alpha-trehalose-phosphate synthase (UDP-forming) (EC 2.4.1.15). Genes: otsA (H0A68_17085, A0A853FIN2)
  D-glucose 6-phosphate + UDP-alpha-D-glucose = alpha,alpha-trehalose 6-phosphate + UDP + H(+) [RHEA:18889]
Member: trehalose-phosphatase (EC 3.1.3.12). Genes: otsB (H0A68_17080, A0A853FFE9)
  alpha,alpha-trehalose 6-phosphate + H2O = alpha,alpha-trehalose + phosphate [RHEA:23420]

Pathway: trehalose biosynthesis (glycan biosynthesis) in Allopusillimonas soli.
